# RNA processing > RNA surveillance > exosome complex > EXO9 core complex > component MTR3/RRP41L

Organism: Digitaria exilis
Source: MapMan bin assignment (PLAZA 5.0)

Genes assigned to this bin (2):
- Dexi2A01G0034130
- Dexi2B01G0032890

Identifier: 16.4.1.1.9
Parent bin: RNA processing > RNA surveillance > exosome complex > EXO9 core complex
